One subsystem of sjapgem S.japonica carotenoid curated, a genome-scale metabolic model of Saccharina japonica: 6 reactions and 19 genes.

1. 3-oxo-stearoyl-[acyl-carrier protein] synthase
   a palmitoyl-[acp] + malonyl-CoA + H+ => CoA + a 3-oxo-stearoyl-[acp] + CO2  (cytosol)
   Genes: (SJ15983) or (SJ04443) or (SJ15984) or (SJ00005) or (SJ06617) or (SJ18059) or (SJ10624)

2. 3-oxo-stearoyl-[acyl-carrier protein] reductase
   NADPH + H+ + a 3-oxo-stearoyl-[acp] => a (3R)-3-hydroxystearoyl-[acp] + NADP+  (cytosol)
   Genes: (SJ13014) or (SJ04229) or (SJ17743)

3. 3-hydroxystearoyl-[acyl-carrier protein] dehydratase
   a (3R)-3-hydroxystearoyl-[acp] => a trans-octadec-2-enoyl-[acp] + H2O  (cytosol)
   Genes: SJ10275

4. trans-octadec-2-enoyl-[acyl-carrier-protein] reductase
   H+ + a trans-octadec-2-enoyl-[acp] + NADH => a stearoyl-[acp] + NAD+  (cytosol)
   Genes: (SJ03883) or (SJ00320)

5. fatty-acyl-ACP hydrolase
   H2O + a stearoyl-[acp] => stearate + a holo-[acyl-carrier protein] + H+  (cytosol)

6. long-chain fatty acid-CoA ligase
   stearate + CoA + ATP => stearoyl-CoA + AMP + diphosphate  (cytosol)
   Genes: (SJ03650) or (SJ13972) or (SJ08691) or (SJ08692) or (SJ05591) or (SJ08690)

Genes: SJ03650, SJ13972, SJ08691, SJ08692, SJ05591, SJ08690, SJ15983, SJ04443, SJ15984, SJ00005, SJ06617, SJ18059, SJ10624, SJ13014, SJ04229, SJ17743, SJ10275, SJ03883, SJ00320

Subsystem: stearate biosynthesis II (bacteria and plants)